Alternate Carbon Metabolism in Pseudanabaena biceps PCC 7429
Subsystem of EMBL GEMs Pseudanabaena biceps PCC 7429, a genome-scale metabolic model of Pseudanabaena biceps PCC 7429. It holds 35 reactions and 39 genes.
The model file names no subsystems; reactions are grouped by the subsystem or pathway that their identifiers have in BiGG, VMH, KEGG or MetaCyc, so a group may be only a fragment of its pathway.

- N-acetylmuramate 6-phosphate + H2O → N-Acetyl-D-glucosamine 6-phosphate + D-Lactate in the cytosol. N-acetylmuramate 6-phosphate hydrolase (EC 4.2.1.126), encoded by WP_009628223.1.
- N-Acetyl-D-glucosamine 6-phosphate + H2O → Acetate + D-Glucosamine 6-phosphate in the cytosol. N-acetylglucosamine-6-phosphate deacetylase (EC 3.5.1.25), encoded by WP_009625414.1.
- N-Acetyl-D-mannosamine 6-phosphate ⇌ N-Acetyl-D-glucosamine 6-phosphate in the cytosol. N-acetylmannosamine 6-phosphate epimerase (EC 5.1.3.9), no gene assigned.
- D-Glyceraldehyde + H+ + Nicotinamide adenine dinucleotide - reduced ⇌ Glycerol + Nicotinamide adenine dinucleotide in the cytosol. Alcohol dehydrogenase (glycerol) (EC 1.1.1.72), encoded by WP_009626855.1.
- Glycerol + Nicotinamide adenine dinucleotide → Dihydroxyacetone + H+ + Nicotinamide adenine dinucleotide - reduced in the cytosol. Glycerol dehydrogenase (EC 1.1.1.6), encoded by WP_009628951.1.
- Nicotinamide adenine dinucleotide + Butanol ⇌ Butanal + H+ + Nicotinamide adenine dinucleotide - reduced in the cytosol. Alcohol dehydrogenase (butanol) (EC 1.1.1, 1.1.1.-), encoded by WP_009627783.1.
- Butanal + H2O + Nicotinamide adenine dinucleotide → Butyrate (n-C4:0) + 2 H+ + Nicotinamide adenine dinucleotide - reduced in the cytosol. Aldehyde dehydrogenase (butanal, NAD), no gene assigned.
- N-Acetyl-D-mannosamine + ATP → N-Acetyl-D-mannosamine 6-phosphate + ADP + H+ in the cytosol. N-acetyl-D-mannosamine kinase (EC 2.7.1.60), no gene assigned.
- D Arabinose ⇌ D-Ribulose in the cytosol. L-fucose isomerase (EC 5.3.1.3), encoded by WP_009626832.1.
- L-Arginine + H2O → L-Citrulline + Ammonium in the cytosol. Arginine deiminase (EC 3.5.3.6), encoded by WP_009626583.1.
- H2O + Cyclic diguanosine monophosphate → H+ + 5-Phosphoguanylyl(3->5)guanosine in the cytosol. 3,5-cyclic-nucleotide phosphodiesterase, encoded by WP_009625668.1 or WP_009625805.1 or WP_009626946.1 or WP_009627567.1 or WP_009628224.1 or WP_009629520.1 or WP_040688883.1 or WP_083888453.1.
- Alpha-D-Galactose 1-phosphate + H2O → D-Galactose + Phosphate in the periplasm. D-galactose 1-phosphatase (EC 3.1.3.94), encoded by WP_009628924.1.
- Galactitol 1-phosphate + Nicotinamide adenine dinucleotide ⇌ H+ + Nicotinamide adenine dinucleotide - reduced + D-Tagatose 6-phosphate in the cytosol. Galactitol-1-phosphate dehydrogenase (EC 1.1.1.251, 1.1.1.), no gene assigned.
- ATP + D-Tagatose 6-phosphate → ADP + H+ + D-Tagatose 1,6-biphosphate in the cytosol. Phosphofructokinase (EC 2.7.1.56), encoded by WP_009626578.1.
- D-Tagatose 1,6-biphosphate ⇌ Dihydroxyacetone phosphate + Glyceraldehyde 3-phosphate in the cytosol. Tagatose-bisphosphate aldolase (EC 4.1.2.40), no gene assigned.
- H+ + Hydroxypyruvate + Nicotinamide adenine dinucleotide - reduced → (R)-Glycerate + Nicotinamide adenine dinucleotide in the cytosol. Hydroxypyruvate reductase (NADH) (EC 1.1.1.81), encoded by WP_009625767.1 or WP_009626653.1.
- 2-Hydroxy-3-oxopropanoate + H+ + Nicotinamide adenine dinucleotide - reduced ⇌ (R)-Glycerate + Nicotinamide adenine dinucleotide in the cytosol. Tartronate semialdehyde reductase (EC 1.1.1.60), encoded by WP_009628168.1.
- Myo-Inositol + Nicotinamide adenine dinucleotide phosphate ⇌ H+ + Nicotinamide adenine dinucleotide phosphate - reduced + 2-Inosose in the cytosol. Ketoinositol reductase, encoded by WP_009626548.1.
- H2O + L-Lactaldehyde + Nicotinamide adenine dinucleotide → 2 H+ + L-Lactate + Nicotinamide adenine dinucleotide - reduced in the cytosol. Lactaldehyde dehydrogenase (EC 1.2.1.22), encoded by WP_009626855.1 or WP_009627783.1.
- H+ + L-Lactaldehyde + Nicotinamide adenine dinucleotide - reduced ⇌ (S)-Propane-1,2-diol + Nicotinamide adenine dinucleotide in the cytosol. Lacaldehyde reductase (S-propane-1,2-diol forming) (EC 1.1.1.77), encoded by WP_009627619.1.
- 2-Oxobutanoate + Coenzyme A → Formate + Propanoyl-CoA in the cytosol. 2-Oxobutanoate formate lyase (EC 2.3.1.54), encoded by WP_009627785.1 or (WP_009627784.1 and WP_009627785.1).
- 2-Oxobutanoate + Coenzyme A + Ferredoxin (oxidized form 4:2) ⇌ CO2 + H+ + Propanoyl-CoA + Ferredoxin (reduced form 4:2) in the cytosol. Pyruvate synthase, no gene assigned.
- 2-Phosphoglycolate + H2O → Glycolate + Phosphate in the cytosol. Phosphoglycolate phosphatase (EC 3.1.3.18), encoded by WP_009625899.1 or WP_009627235.1.
- D-Glucose 1-phosphate ⇌ D-Glucose 6-phosphate in the cytosol. Phosphoglucomutase (EC 5.4.2.5), encoded by WP_009629574.1.
- D-Mannose 1-phosphate ⇌ D-Mannose 6-phosphate in the cytosol. Phosphomannomutase (EC 5.4.2.8), encoded by WP_009627485.1 or WP_086004251.1.
- D-Mannose 6-phosphate ⇌ D-Fructose 6-phosphate in the cytosol. Mannose-6-phosphate isomerase (EC 5.3.1.8), encoded by WP_009625071.1 or WP_009628008.1.
- Alpha-D-Ribose 1-phosphate ⇌ Alpha-D-Ribose 5-phosphate in the cytosol. Phosphopentomutase (EC 5.4.2, 5.4.2.2, 5.4.2.7), encoded by WP_009628872.1 or WP_009629574.1.
- 2-Deoxy-D-ribose 1-phosphate ⇌ 2-Deoxy-D-ribose 5-phosphate in the cytosol. Phosphopentomutase 2 (deoxyribose) (EC 5.4.2.7), no gene assigned.
- 2-Deoxy-D-ribose 5-phosphate → Acetaldehyde + Glyceraldehyde 3-phosphate in the cytosol. Deoxyribose-phosphate aldolase (EC 4.1.2.4), encoded by WP_009628707.1.
- Acetaldehyde + H2O + Nicotinamide adenine dinucleotide → Acetate + 2 H+ + Nicotinamide adenine dinucleotide - reduced in the cytosol. Aldehyde dehydrogenase (acetaldehyde, NAD) (EC 1.2.1.5), encoded by WP_009627619.1.
- ATP + D-Ribose → ADP + H+ + Alpha-D-Ribose 5-phosphate in the cytosol. Ribokinase (EC 2.7.1.15), no gene assigned.
- H2O + Sucrose → D-Fructose + D-Glucose in the cytosol. Sucrose hydrolyzing enzyme (EC 3.2.1.48), no gene assigned.
- ATP + D-Fructose → ADP + D-Fructose 6-phosphate + H+ in the cytosol. Hexokinase (D-fructose:ATP) (EC 2.7.1.4), encoded by WP_009625963.1.
- 2-Oxoglutarate + O2 + Taurine → Aminoacetaldehyde + CO2 + H+ + Sulfite + Succinate in the cytosol. Taurine dioxygenase (EC 1.14.11.17), encoded by WP_009625552.1 or WP_009628196.1.
- UDPglucose ⇌ UDPgalactose in the cytosol. UDPglucose 4-epimerase (EC 5.1.3.2), encoded by WP_009626204.1 or WP_009626804.1 or WP_009628059.1.

Genes: WP_009628223.1, WP_009625414.1, WP_009626855.1, WP_009627783.1, WP_009627619.1, WP_009626832.1, WP_009626583.1, WP_009625668.1, WP_009625805.1, WP_009626946.1, WP_009627567.1, WP_009628224.1, WP_009629520.1, WP_040688883.1, WP_083888453.1, WP_009628707.1, WP_009628924.1, WP_009628951.1, WP_009625963.1, WP_009625767.1, WP_009626653.1, WP_009626548.1, WP_009625071.1, WP_009628008.1, WP_009627785.1, WP_009627784.1, WP_009626578.1, WP_009625899.1, WP_009627235.1, WP_009629574.1, WP_009627485.1, WP_086004251.1, WP_009628872.1, WP_009625552.1, WP_009628196.1, WP_009628168.1, WP_009626204.1, WP_009626804.1, WP_009628059.1